UMP biosynthesis via salvage pathway in Natronobacterium texcoconense

Class: Pyrimidine metabolism. Proteins placed by automatic annotation (unreviewed entries).

Sub-pathway: UMP from uracil
Step 1 of 1: uracil phosphoribosyltransferase (EC 2.4.2.9). Genes: upp (SAMN04489842_3984, A0A1H1J101)
  UMP + diphosphate = 5-phospho-alpha-D-ribose 1-diphosphate + uracil [RHEA:13017]

Sub-pathway: UMP from uridine
Step 1 of 1: uridine/cytidine kinase (EC 2.7.1.48). Genes: SAMN04489842_1932 (A0A1H1FDP2)
  cytidine + ATP = CMP + ADP + H(+) [RHEA:24674]
  uridine + ATP = UMP + ADP + H(+) [RHEA:16825]
